superpathway of scopolin and esculin biosynthesis

Organism: Arabidopsis halleri
Source: AhalleriCyc enzyme list, placed on PMN pathways by enzyme name (computationally predicted pathway/genome database)

Identifier: PWY-7186
Synonyms: post-harvest physiological deterioration hydroxycoumarin and hydrocycoumarin glucoside biosynthesis; PPD hydroxycoumarin and hydrocycoumarin glucoside biosynthesis
Pathway class: Coumarins Biosynthesis
Sub-pathways: phenylpropanoid biosynthesis, initial reactions

Summary (from the reference record of this pathway):
General Background In cassava, rapid post-harvest physiological deterioration (PPD) causes significant losses for farmers each year. Cassava is an important staple food crop in developing countries and serves as the second highest source of calories in sub-Saharan Africa. Unfortunately, around a quarter of the annual cassava crop can be lost due to PPD in Africa [PMID 21526968]. Therefore, efforts are underway to characterize the biochemical pathways that contribute to PPD. The formation of scopolin,scopoletin, esculin, and esculetin begins in cassava plants shortly after they are cut and there is strong evidence that scopoletin contributes to the deterioration of cassava tubers. Scopoletin (7-hydroxy-6-methoxy coumarin) is a hydroxycoumarin. It is found in a number of plant species including Arabidopsis, cassava, sweet potato, sunflower, cotton and tobacco [PMID 19004461, 18547395]. Scopoletin is thought to be involved in plant defense responses. In tobacco, accumulation of scopoletin was shown to strongly correlate with tobacco mosaic virus-induced localized acquired resistance [PMID 12060240]. Scopoletin appears to have many pharmacological effects as well, such as antidepressant [PMID 20599906], anti-arthritic [PMID 21078410],and anti-gastro-esophageal inflammatory [PMID 21163341]. It may also help to ameliorate insulin resistance [PMID 20886413] treat of hypertriglyceridemia [PMID 17786283]. In addition, it was also shown to have antitermite activity [PMID 20563628]. About This Pathway Despite the importance of this pathway for plant and human health, many details on the reactions and enzymes involved in scopolin and scopoletin biosynythesis remain unclear, and may differ between different species. The first reaction, presumably catalyzed by a phenylalanine ammonia lyase in cassava, is likely found in all species. However, the downstream reactions including hydroxylations, isomerizations, etc., are generally less-well characterized and likely less conserved. For instance, genetic and biochemical evidence in Arabidopsis support the conclusion that in this species scopoletin is derived from feruloyl-CoA, not ferulate [PMID 18547395], as shown in the scopoletin biosynthesis parthway. However, experiments carried out using isotopically labeled substrates did not reveal a CoA dependence for scopolin biosynthesis in cassava as depicted in this pathway [PMID 19004461]. At least three different biosynthetic routes for scopolin have been suggested [PMID 19004461] however, isotopic feeding experiments reveal that the dominant pathway for scopolin biosynthesis proceeds through ferulate. In contrast, esculetin and esculin are primarily made via 2'4'-dihydroxycinnamate. Only a small amount of esculetin is methylated to form scopoletin in Manihot esculenta [PMID 19004461].

Reactions in order:
[phenylpropanoid biosynthesis, initial reactions]
1. L-phenylalanine => trans-cinnamate + ammonium (EC 4.3.1.25, 4.3.1.24; PHENYLALANINE-AMMONIA-LYASE-RXN)
   enzyme: phenylalanine ammonia-lyase, encoded by Ah4G23920, Ah3G11290, Ah5G23180
2. H+ + trans-cinnamate + dioxygen + NADPH => H2O + NADP+ + 4-coumarate (EC 1.14.13.11; TRANS-CINNAMATE-4-MONOOXYGENASE-RXN)
   enzyme: cinnamate 4-hydroxylase, encoded by Ah4G15480
3. 4-coumarate => (E)-2,4-dihydroxycinnamate (EC 1; RXN-14167)
   no enzyme is linked to this step in the database
4. (E)-2,4-dihydroxycinnamate => (Z)-2,4-dihydroxycinnamate (EC 5.2; RXN-14166)
   no enzyme is linked to this step in the database
5. (Z)-2,4-dihydroxycinnamate => umbelliferone (RXN-14168)
   no enzyme is linked to this step in the database
6. umbelliferone => esculetin (RXN-14165)
   no enzyme is linked to this step in the database
7. S-adenosyl-L-methionine + esculetin => scopoletin + S-adenosyl-L-homocysteine + H+ (EC 2.1.1; RXN-13473)
   no enzyme is linked to this step in the database
8. H+ + 4-coumarate + NADPH + dioxygen => trans-caffeate + H2O + NADP+ (EC 1.14.14.96; RXN-1103)
   enzyme: 4-coumarte,NADPH:oxygen oxidoreductase (3-hydroxylating), encoded by Ah4G29030
   follows step 2
9. S-adenosyl-L-methionine + trans-caffeate => H+ + ferulate + S-adenosyl-L-homocysteine (EC 2.1.1.68; RXN-1104)
   enzyme: caffeate O-methyltransferase, encoded by Ah7G12910, Ah7G13060, Ah7G14840, Ah1G38300, Ah1G50740, Ah8G19350, Ah8G19360
10. ferulate + 2-oxoglutarate + dioxygen => (E)-6'-hydroxyferulate + succinate + CO2 (RXN-14071)
   no enzyme is linked to this step in the database
11. (E)-6'-hydroxyferulate => (Z)-6'-hydroxyferulate (EC 5.2; RXN-14070)
   no enzyme is linked to this step in the database
12. (Z)-6'-hydroxyferulate => scopoletin (RXN-14072)
   no enzyme is linked to this step in the database
13. UDP-α-D-glucose + scopoletin => H+ + scopolin + UDP (EC 2.4.1.128; SCOPOLETIN-GLUCOSYLTRANSFERASE-RXN)
   no enzyme is linked to this step in the database
   follows step 7
14. esculetin + D-glucopyranose <=> esculin + H2O (EC 2.4.1; RXN-13470)
   enzyme: cichoriin transglucosylase (6-O-glucosyltransferase activity), encoded by Ah6G19370, Ah2G15430, Ah3G04770, Ah3G10020, Ah3G10030, Ah8G10520
   follows step 6

Genes (18): Ah4G23920, Ah3G11290, Ah5G23180, Ah4G15480, Ah4G29030, Ah7G12910, Ah7G13060, Ah7G14840, Ah1G38300, Ah1G50740, Ah8G19350, Ah8G19360, Ah6G19370, Ah2G15430, Ah3G04770, Ah3G10020, Ah3G10030, Ah8G10520
